L-leucine biosynthesis in Tichowtungia aerotolerans

Class: Amino-acid biosynthesis. Proteins placed by automatic annotation (unreviewed entries).

Sub-pathway: L-leucine from 3-methyl-2-oxobutanoate
Step 2 of 4: 3-isopropylmalate dehydratase (EC 4.2.1.33). Genes: leuD (GT409_15610, A0A6P1MA50), leuC (GT409_15615, A0A6P1MFL7)
  (2R,3S)-3-isopropylmalate = (2S)-2-isopropylmalate [RHEA:32287]
Step 3 of 4: 3-isopropylmalate dehydrogenase (EC 1.1.1.85). Genes: leuB (GT409_04120, A0A6P1MC46)
  (2R,3S)-3-isopropylmalate + NAD(+) = 4-methyl-2-oxopentanoate + CO2 + NADH [RHEA:32271]
Step 4 of 4: branched-chain-amino-acid transaminase (EC 2.6.1.42). Genes: ilvE (GT409_01935, A0A6P1M5I4)
  L-isoleucine + 2-oxoglutarate = (S)-3-methyl-2-oxopentanoate + L-glutamate [RHEA:24801]
  L-leucine + 2-oxoglutarate = 4-methyl-2-oxopentanoate + L-glutamate [RHEA:18321]
  L-valine + 2-oxoglutarate = 3-methyl-2-oxobutanoate + L-glutamate [RHEA:24813]
